MapMan bin: External stimuli response > toxic compounds > arsenic > glutathione-mediated detoxification
Species: Brassica oleracea
Database: MapMan bin assignment (PLAZA 5.0)
Identifier: 26.7.2.3
Parent bin: External stimuli response > toxic compounds > arsenic
Child terms with annotated genes: External stimuli response > toxic compounds > arsenic > glutathione-mediated detoxification > phytochelatin synthase (PCS) (5); External stimuli response > toxic compounds > arsenic > glutathione-mediated detoxification > class lambda glutathione S-transferase (7)

External stimuli response > toxic compounds > arsenic > glutathione-mediated detoxification > phytochelatin synthase (PCS) (5):
BolC2t10505H, BolC8t52782H, BolC9t55535H, BolC7t43198H, BolC9t55537H

External stimuli response > toxic compounds > arsenic > glutathione-mediated detoxification > class lambda glutathione S-transferase (7):
BolC2t06060H, BolC2t06061H, BolC2t06062H, BolC2t06063H, BolC2t06064H, BolC2t06065H, BolC8t50635H
